Carbohydrate metabolism > trehalose metabolism
Micromonas commoda, MapMan bin assignment (PLAZA 5.0)

Identifier: 3.3
Parent bin: Carbohydrate metabolism
Child terms with annotated genes: Carbohydrate metabolism > trehalose metabolism > trehalose-6-phosphate synthase (1); Carbohydrate metabolism > trehalose metabolism > trehalose-6-phosphate phosphatase (1); Carbohydrate metabolism > trehalose metabolism > trehalase (1)

Carbohydrate metabolism > trehalose metabolism > trehalose-6-phosphate synthase (1):
MCO01G212

Carbohydrate metabolism > trehalose metabolism > trehalose-6-phosphate phosphatase (1):
- MCO12G240

Carbohydrate metabolism > trehalose metabolism > trehalase (1):
- MCO05G351
